Iron-sulfur cluster biosynthesis in Acidihalobacter prosperus

Class: Cofactor biosynthesis. Proteins placed by automatic annotation (unreviewed entries).

Member: cysteine desulfurase (EC 2.8.1.7). Genes: iscS (Thpro_020350, A0A1A6C7W1), iscS (Thpro_020446, A0A1A6C855)
  (sulfur carrier)-H + L-cysteine = (sulfur carrier)-SH + L-alanine [RHEA:43892]
